Folate biosynthesis in Richelia sinica FACHB-800 FACHB 800

Genome GCF_019056575.1 (Cyanobacteriota); 6 of 9 orthologous groups present.

- FolE, GTP cyclohydrolase I (COG0302; EC 3.5.4.16): B6N60_RS13990 (WP_190601554.1, 235 aa), B6N60_RS16240 (WP_190602197.1, 216 aa)
- NIF3, GTP cyclohydrolase II (COG0327; EC 3.5.4.16): B6N60_RS04205 (WP_190602953.1, 262 aa)
- FolB, Dihydroneopterin aldolase (COG1539; EC 4.1.2.25): B6N60_RS12280 (WP_190608529.1, 120 aa)
- FolK, 7,8-dihydro-6-hydroxymethylpterin-pyrophosphokinase (COG0801; EC 2.7.6.3): B6N60_RS16365 (WP_190602240.1, 175 aa)
- FolP, Dihydropteroate synthase (COG0294; EC 2.5.1.15): B6N60_RS15035 (WP_190601471.1, 127 aa), B6N60_RS16945 (WP_190602459.1, 288 aa)
- FolC, Folylpolyglutamate synthase/Dihydrofolate synthase (COG0285; EC 6.3.2.12;EC 6.3.2.17): B6N60_RS17600 (WP_190603380.1, 434 aa)
Not found in this genome: FolE2 (COG1469), PhoA (COG1785), FolA (COG0262)
